# Glutathione metabolism - Salinivibrio sp. YCSC6
KEGG pathway saly00480
Organism: Salinivibrio sp. YCSC6 (Prokaryotes > Bacteria > other Gammaproteobacteria > Salinivibrio)
The steps and any description are KEGG's general ones. This genome's genes are matched to them by orthology.
Class: Metabolism > Metabolism of other amino acids

[Reactions]
  L-Glutamate => gamma-L-Glutamyl-L-cysteine. ATP + L-Glutamate + L-Cysteine <=> ADP + Orthophosphate + gamma-L-Glutamyl-L-cysteine (R00894, EC 6.3.2.2). Catalysed by glutamate---cysteine ligase: E8E00_10580.
  5-Oxoproline => L-Glutamate. ATP + 5-Oxoproline + 2 H2O <=> ADP + Orthophosphate + L-Glutamate (R00251, EC 3.5.2.9). Catalysed by 5-oxoprolinase (ATP-hydrolysing) subunit A: pxpA (E8E00_16255), E8E00_14020; 5-oxoprolinase (ATP-hydrolysing) subunit C: E8E00_16265.
  NADPH + Glutathione disulfide => NADP+ + Glutathione. 2 Glutathione + NADP+ <=> Glutathione disulfide + NADPH + H+ (R00115, EC 1.8.1.7). Catalysed by glutathione reductase (NADPH): gorA (E8E00_13375).
  Cys-Gly => Glycine + L-Cysteine. Cys-Gly + H2O <=> L-Cysteine + Glycine (R00899, EC 3.4.11.1, 3.4.11.2, 3.4.11.23, 3.4.13.-). Catalysed by leucyl aminopeptidase: pepA (E8E00_11545); aminopeptidase N: pepN (E8E00_06640); dipeptidase D: E8E00_09875; PepB aminopeptidase: pepB (E8E00_02755).
  RX + Glutathione => R-S-Glutathione. RX + Glutathione <=> Halide + R-S-Glutathione (R03522, EC 2.5.1.18). Catalysed by glutathione S-transferase: E8E00_15425, E8E00_15430, E8E00_03610.
  R-S-Cysteinylglycine => S-Substituted L-cysteine + Glycine. R-S-Cysteinylglycine + H2O <=> S-Substituted L-cysteine + Glycine (R04951, EC 3.4.11.1, 3.4.11.2, 3.4.11.23, 3.4.13.-). Catalysed by leucyl aminopeptidase: pepA; aminopeptidase N: pepN; dipeptidase D: E8E00_09875; PepB aminopeptidase: pepB.
  Glutathione => Glutathione disulfide. 2 Glutathione + ROOH <=> Glutathione disulfide + H2O + ROH (R12578, EC 1.11.1.27). Catalysed by glutathione-dependent peroxiredoxin: E8E00_12440; glutaredoxin/glutathione-dependent peroxiredoxin: E8E00_07380.
  NADP+ => NADPH. Isocitrate + NADP+ <=> 2-Oxoglutarate + CO2 + NADPH + H+ (R00267, EC 1.1.1.42). Catalysed by isocitrate dehydrogenase: E8E00_03860.
  NADP+ => NADPH. 6-Phospho-D-gluconate + NADP+ <=> D-Ribulose 5-phosphate + CO2 + NADPH + H+ (R01528, EC 1.1.1.44). Catalysed by 6-phosphogluconate dehydrogenase: gnd (E8E00_14420).
  NADP+ => NADPH. beta-D-Glucose 6-phosphate + NADP+ <=> D-Glucono-1,5-lactone 6-phosphate + NADPH + H+ (R02736, EC 1.1.1.363, 1.1.1.49). Catalysed by glucose-6-phosphate 1-dehydrogenase: E8E00_14430.
